Pathway: Glycine, serine and threonine metabolism - Rissa tridactyla (black-legged kittiwake)
KEGG pathway rtd00260
Organism: Rissa tridactyla (black-legged kittiwake) (Eukaryotes > Animals > Birds > other Neoaves)
The steps and any description are KEGG's general ones. This genome's genes are matched to them by orthology.
Class: Metabolism > Amino acid metabolism

Serine biosynthesis, glycerate-3P => serine (module M00020, complete in this genome):
(1) 3-Phospho-D-glycerate <=> 3-Phosphonooxypyruvate. 3-Phospho-D-glycerate + NAD+ <=> 3-Phosphonooxypyruvate + NADH + H+ (R01513, EC 1.1.1.95). Catalysed by D-3-phosphoglycerate dehydrogenase / 2-oxoglutarate reductase: PHGDH (128914366).
(2) 3-Phosphonooxypyruvate <=> O-Phospho-L-serine. O-Phospho-L-serine + 2-Oxoglutarate <=> 3-Phosphonooxypyruvate + L-Glutamate (R04173, EC 2.6.1.52). Catalysed by phosphoserine aminotransferase: PSAT1 (128902837).
(3) O-Phospho-L-serine => L-Serine. O-Phospho-L-serine + H2O <=> L-Serine + Orthophosphate (R00582, EC 3.1.3.3). Catalysed by phosphoserine phosphatase: PSPH (128912960).

Betaine biosynthesis, choline => betaine (module M00555, complete in this genome):
(1) Choline => Betaine aldehyde. Choline + Acceptor <=> Betaine aldehyde + Reduced acceptor (R01025, EC 1.1.99.1). Catalysed by choline dehydrogenase: CHDH (128915457).
(2) Betaine aldehyde => Betaine. Betaine aldehyde + NAD+ + H2O <=> Betaine + NADH + 2 H+ (R02565, EC 1.2.1.8). Catalysed by aldehyde dehydrogenase family 7 member A1: ALDH7A1 (128902774). Alternatively: Betaine aldehyde + NADP+ + H2O <=> Betaine + NADPH + 2 H+ (R02566, EC 1.2.1.8). Catalysed by aldehyde dehydrogenase family 7 member A1: ALDH7A1.

Glycine cleavage system (module M00621, complete in this genome):
(1) Glycine + Lipoylprotein <=> [Protein]-S8-aminomethyldihydrolipoyllysine + CO2 (R03425, EC 1.4.4.2). Catalysed by glycine cleavage system P protein (glycine dehydrogenase): GLDC (128902503).
(2) [Protein]-S8-aminomethyldihydrolipoyllysine + Tetrahydrofolate <=> Dihydrolipoylprotein + 5,10-Methylenetetrahydrofolate + Ammonia (R04125, EC 2.1.2.10). Catalysed by glycine cleavage system T protein (aminomethyltransferase): AMT (128915463).
(3) Dihydrolipoylprotein => Lipoylprotein. Dihydrolipoylprotein + NAD+ <=> Lipoylprotein + NADH + H+ (R03815, EC 1.8.1.4). Catalysed by dihydrolipoyl dehydrogenase: DLD (128910468).
(4) From the substrate of step 2: Glycine + Tetrahydrofolate => Ammonia + 5,10-Methylenetetrahydrofolate. Glycine + Tetrahydrofolate + NAD+ <=> 5,10-Methylenetetrahydrofolate + Ammonia + CO2 + NADH + H+ (R01221, EC 1.4.1.27). Catalysed by glycine cleavage system P protein (glycine dehydrogenase): GLDC; dihydrolipoyl dehydrogenase: DLD; glycine cleavage system T protein (aminomethyltransferase): AMT; glycine cleavage system H protein: GCSH (128908321).

Betaine metabolism, animals, betaine => glycine (module M00974, complete in this genome):
(1) Betaine => N,N-Dimethylglycine. Betaine + L-Homocysteine <=> N,N-Dimethylglycine + L-Methionine (R02821, EC 2.1.1.5). Catalysed by betaine-homocysteine S-methyltransferase: 128902458.
(2) N,N-Dimethylglycine => Sarcosine. N,N-Dimethylglycine + Tetrahydrofolate + Electron-transferring flavoprotein <=> Sarcosine + 5,10-Methylenetetrahydrofolate + Reduced electron-transferring flavoprotein (R01565, EC 1.5.8.4). Catalysed by dimethylglycine dehydrogenase: DMGDH (128902454).
(3) Sarcosine => Glycine. Sarcosine + Tetrahydrofolate + Electron-transferring flavoprotein <=> Glycine + 5,10-Methylenetetrahydrofolate + Reduced electron-transferring flavoprotein (R00611, EC 1.5.8.3). Catalysed by sarcosine dehydrogenase: SARDH (128917707).

Cysteine biosynthesis, homocysteine + serine => cysteine (module M00338, complete in this genome):
(1) L-Serine + L-Homocysteine => L-Cystathionine. L-Serine + L-Homocysteine <=> L-Cystathionine + H2O (R01290, EC 4.2.1.22). Catalysed by cystathionine beta-synthase: 128903858, 128905615.
(2) L-Cystathionine <=> L-Cysteine. L-Cystathionine + H2O <=> L-Cysteine + Ammonia + 2-Oxobutanoate (R01001, EC 4.4.1.1). Catalysed by cystathionine gamma-lyase: CTH (128913871).

Creatine pathway (module M00047, complete in this genome):
(1) L-Arginine => Guanidinoacetate. L-Arginine + Glycine <=> L-Ornithine + Guanidinoacetate (R00565, EC 2.1.4.1). Catalysed by glycine amidinotransferase: GATM (128915250).
(2) Guanidinoacetate => Creatine. S-Adenosyl-L-methionine + Guanidinoacetate <=> S-Adenosyl-L-homocysteine + Creatine (R01883, EC 2.1.1.2). Catalysed by guanidinoacetate N-methyltransferase: GAMT (128900748).
(3) Creatine => Phosphocreatine. ATP + Creatine <=> ADP + Phosphocreatine (R01881, EC 2.7.3.2). Catalysed by creatine kinase: CKMT2 (128902320), CKB (128909416), CKMT1A (128914806); creatine kinase M-type: CKM (128901666).
(4) Phosphocreatine => Creatinine. Phosphocreatine <=> Creatinine + Orthophosphate (R07420). Non-enzymatic.

Betaine degradation, bacteria, betaine => pyruvate (module M00975, partly present):
(1) Betaine => N,N-Dimethylglycine. Reaction R13016. No gene is listed for this step.
(2) N,N-Dimethylglycine => Sarcosine. Reaction R01565 (DMGDH), as in step 2 of module M00974.
(3) Sarcosine => Glycine. Sarcosine + H2O + Oxygen <=> Glycine + Formaldehyde + Hydrogen peroxide (R00610, EC 1.5.3.1). Catalysed by sarcosine oxidase / L-pipecolate oxidase: PIPOX (128912786).
(4) Glycine <=> L-Serine. 5,10-Methylenetetrahydrofolate + Glycine + H2O <=> Tetrahydrofolate + L-Serine (R00945, EC 2.1.2.1). Catalysed by glycine hydroxymethyltransferase: SHMT2 (128901328), SHMT1 (128913609).
(5) L-Serine => Pyruvate. L-Serine <=> Pyruvate + Ammonia (R00220, EC 4.3.1.17, 4.3.1.19). Catalysed by threonine dehydratase: 128911421; L-serine/L-threonine ammonia-lyase: SDSL (128917118).

Further reactions:
  L-Threonine <=> Glycine. L-Threonine <=> Glycine + Acetaldehyde (R00751, EC 4.1.2.48). Catalysed by threonine aldolase: 128918121.
  Glycine => Glyoxylate. Glycine + H2O + Oxygen <=> Glyoxylate + Ammonia + Hydrogen peroxide (R00366, EC 1.4.3.3). Catalysed by D-amino-acid oxidase: DAO (128917220).
  Glycine <=> Sarcosine. S-Adenosyl-L-methionine + Glycine <=> S-Adenosyl-L-homocysteine + Sarcosine (R00367, EC 2.1.1.20). Catalysed by glycine N-methyltransferase: GNMT (128906809).
  Glycine <=> L-2-Amino-3-oxobutanoic acid. Acetyl-CoA + Glycine <=> CoA + L-2-Amino-3-oxobutanoic acid (R00371, EC 2.3.1.29). Catalysed by glycine C-acetyltransferase: GCAT (128902453).
  Aminoacetone => Methylglyoxal. Aminoacetone + H2O + Oxygen <=> Methylglyoxal + Ammonia + Hydrogen peroxide (R02529, EC 1.4.3.21, 1.4.3.4). Catalysed by monoamine oxidase: 128909271, 128909277; primary-amine oxidase: 128919185, 128919186, 128919188.
  Glycine <=> Glyoxylate. Glycine + 2-Oxoglutarate <=> Glyoxylate + L-Glutamate (R00372, EC 2.6.1.44). Catalysed by alanine-glyoxylate transaminase / (R)-3-amino-2-methylpropionate-pyruvate transaminase: AGXT2 (128902489); alanine-glyoxylate transaminase / serine-glyoxylate transaminase / serine-pyruvate transaminase: AGXT (128911317).
  Glycine => 5-Aminolevulinate. Succinyl-CoA + Glycine <=> 5-Aminolevulinate + CoA + CO2 (R00830, EC 2.3.1.37). Catalysed by 5-aminolevulinate synthase: ALAS1 (128915749).
  Glycine <=> L-Allothreonine. L-Allothreonine <=> Glycine + Acetaldehyde (R06171, EC 4.1.2.48). Catalysed by threonine aldolase: 128918121.
  L-Threonine => 2-Oxobutanoate. L-Threonine <=> 2-Oxobutanoate + Ammonia (R00996, EC 4.3.1.19). Catalysed by threonine dehydratase: 128911421; L-serine/L-threonine ammonia-lyase: SDSL.
  L-Threonine => L-2-Amino-3-oxobutanoic acid. L-Threonine + NAD+ <=> L-2-Amino-3-oxobutanoic acid + NADH + H+ (R01465, EC 1.1.1.103). Catalysed by threonine 3-dehydrogenase: 128907964.
  L-Serine <=> Hydroxypyruvate. L-Serine + Pyruvate <=> Hydroxypyruvate + L-Alanine (R00585, EC 2.6.1.51). Catalysed by alanine-glyoxylate transaminase / serine-glyoxylate transaminase / serine-pyruvate transaminase: AGXT.
  L-Serine <=> Glycine. L-Serine + Glyoxylate <=> Hydroxypyruvate + Glycine (R00588, EC 2.6.1.45). Catalysed by alanine-glyoxylate transaminase / serine-glyoxylate transaminase / serine-pyruvate transaminase: AGXT.
  L-Serine <=> D-Serine (R00589, EC 5.1.1.18). Catalysed by serine racemase: SRR (128912511).
  D-Serine <=> Pyruvate. D-Serine <=> Pyruvate + Ammonia (R00221, EC 4.3.1.18). Catalysed by D-serine ammonia-lyase: 128906102.
  L-Serine => L-Cysteine. L-Serine + Hydrogen sulfide <=> L-Cysteine + H2O (R00891, EC 4.2.1.22). Catalysed by cystathionine beta-synthase: 128903858, 128905615.
  D-Glycerate <=> Hydroxypyruvate. D-Glycerate + NAD+ <=> Hydroxypyruvate + NADH + H+ (R01388, EC 1.1.1.81). Catalysed by glyoxylate/hydroxypyruvate reductase: GRHPR (128903040).
  D-Glycerate <=> Hydroxypyruvate. D-Glycerate + NADP+ <=> Hydroxypyruvate + NADPH + H+ (R01392, EC 1.1.1.79, 1.1.1.81). Catalysed by glyoxylate/hydroxypyruvate reductase: GRHPR.
  D-Glycerate => 2-Phospho-D-glycerate. D-Glycerate + ATP <=> 2-Phospho-D-glycerate + ADP (R08572, EC 2.7.1.165). Catalysed by glycerate 2-kinase: GLYCTK (128915893).
  2-Phospho-D-glycerate <=> 3-Phospho-D-glycerate (R01518, EC 5.4.2.11). Catalysed by 2,3-bisphosphoglycerate-dependent phosphoglycerate mutase: PGAM1 (128910863); bisphosphoglycerate/phosphoglycerate mutase: BPGM (128904048).

Modules complete in this genome:
  Serine biosynthesis, glycerate-3P => serine (M00020)
  Cysteine biosynthesis, homocysteine + serine => cysteine (M00338)
  Creatine pathway (M00047)
  Betaine biosynthesis, choline => betaine (M00555)
  Glycine cleavage system (M00621)
  Betaine metabolism, animals, betaine => glycine (M00974)
